One subsystem of phaeogem Laminaria digitata MALE, a genome-scale metabolic model of Laminaria digitata: 4 reactions and 28 genes.

1. RXN-16094
   malonyl-CoA + linoleoyl-CoA + H+ → (11Z,14Z)-3-oxoicosadienoyl-CoA + CO2 + CoA  (cytosol)
   Genes: (L_digitata_M_contig1278_2_1) or (L_digitata_M_contig1799_1_1) or (L_digitata_M_contig149279_1_1 and L_digitata_M_contig32887_3_1 and L_digitata_M_contig47096_1_1 and L_digitata_M_contig24280_1_1) or (L_digitata_M_contig100659_2_1 and L_digitata_M_contig34641_1_1 and L_digitata_M_contig44386_1_1) or (L_digitata_M_contig32689_1_1 and L_digitata_M_contig67072_2_1 and L_digitata_M_contig67072_1_1 and L_digitata_M_contig34641_1_1 and L_digitata_M_contig100659_2_1 and L_digitata_M_contig44386_1_1) or (L_digitata_M_contig8405_2_1) or (L_digitata_M_contig149279_1_1 and L_digitata_M_contig32887_3_1 and L_digitata_M_contig47096_1_1) or (L_digitata_M_contig67072_1_1 and L_digitata_M_contig67072_2_1 and L_digitata_M_contig32689_1_1) or (L_digitata_M_contig44386_1_1) or (L_digitata_M_contig4669_1_2) or (L_digitata_M_contig24280_1_1) or (L_digitata_M_contig32887_3_1 and L_digitata_M_contig47096_1_1) or (L_digitata_M_contig100659_2_1) or (L_digitata_M_contig2468_1_1) or (L_digitata_M_contig149279_1_1) or (L_digitata_M_contig2468_1_1 and L_digitata_M_contig1799_1_1) or (L_digitata_M_contig67072_1_1) or (L_digitata_M_contig32689_1_1) or (L_digitata_M_contig34641_1_1) or (L_digitata_M_contig70185_1_1) or (L_digitata_M_contig67072_2_1)

2. RXN-16095
   (11Z,14Z)-3-oxoicosadienoyl-CoA + NADPH + H+ → (3R,11Z,14Z)-3-hydroxyicosadienoyl-CoA + NADP+  (cytosol)
   Genes: (L_digitata_M_contig133_10_2) or (L_digitata_M_contig31575_1_1) or (L_digitata_M_contig31575_1_1 and L_digitata_M_contig9129_1_1) or (L_digitata_M_contig9129_1_1) or (L_digitata_M_contig137044_1_1 and L_digitata_M_contig102354_1_1) or (L_digitata_M_contig2715_2_2) or (L_digitata_M_contig52129_1_1)

3. RXN-16096
   (3R,11Z,14Z)-3-hydroxyicosadienoyl-CoA → (2E,11Z,14Z)-icosatrienoyl-CoA + H2O  (cytosol)
   Genes: (L_digitata_M_contig11946_1_1) or (L_digitata_M_contig61052_2_1) or (L_digitata_M_contig71218_1_1)

4. RXN-16097
   (2E,11Z,14Z)-icosatrienoyl-CoA + NADPH + H+ → (11Z,14Z)-icosadienoyl-CoA + NADP+  (cytosol)
   Genes: (L_digitata_M_contig60999_1_1) or (L_digitata_M_contig4433_1_1)

Subsystem: arachidonate biosynthesis V (8-detaturase, mammals)